Cellulose degradation in Serendipita vermifera MAFF 305830

Class: Glycan metabolism. Proteins placed by automatic annotation (unreviewed entries).

Other members. Genes: M408DRAFT_329317 (A0A0C2WRV2)
